Complex: Predicted complex PPFIBP2-SNAP29-STX1A-STXBP6
Organism: Homo sapiens
Complex Portal accession: CPX-23923

Components:
- SNAP29 (Synaptosomal-associated protein 29, UniProt O95721)
- STX1A (Syntaxin-1A, UniProt Q16623)
- PPFIBP2 (Liprin-beta-2, UniProt Q8ND30)
- STXBP6 (Syntaxin-binding protein 6, UniProt Q8NFX7)

hu.MAP: huMAP3_10601.1
Evidence: machine learning method evidence used in automatic assertion (ECO:0008004)